Carbapenem biosynthesis - Actinoalloteichus hymeniacidonis
KEGG pathway ahm00332
Organism: Actinoalloteichus hymeniacidonis (Prokaryotes > Bacteria > Actinomycetota > Actinoalloteichus)
The steps and any description are KEGG's general ones. This genome's genes are matched to them by orthology.
Class: Metabolism > Biosynthesis of other secondary metabolites

Carbapenems are broad-spectrum beta-lactam antibiotics, which are often considered as the antibiotics of last resort. A naturally occurring carbapenem, thienamycin, was first discovered in Streptomyces cattleya. This diagram shows how a simple carbapenem, carbapenem-3-carboxylate, is synthesized from malonyl-CoA and pyrroline-5-carboxylate. For structurally complex carbapenems, such as thienamycin, olivanic acid, epi-thienamycin and carbapenems of the OA-6129 group, uncertainty remains about the mechanism and timing for the inversion of the C-5 carbapenam bridgehead, the desaturation of the C-2/C-3 bond and the attachment of the C-2 and C-6 side chains.

Reactions:
- L-Glutamate => L-Glutamyl 5-phosphate. ATP + L-Glutamate <=> ADP + L-Glutamyl 5-phosphate (R00239, EC 2.7.2.11). Catalysed by glutamate 5-kinase: TL08_08195.
- L-Glutamyl 5-phosphate => L-Glutamate 5-semialdehyde. L-Glutamate 5-semialdehyde + Orthophosphate + NADP+ <=> L-Glutamyl 5-phosphate + NADPH + H+ (R03313, EC 1.2.1.41). Catalysed by glutamate-5-semialdehyde dehydrogenase: TL08_08210.
